Lysine biosynthesis in Thomasclavelia ramosa FDAARGOS 1105

Genome GCF_016728785.1 (Erysipelotrichia); 10 of 12 orthologous groups present.

- MetL1, Aspartate kinase (COG0527; EC 2.7.2.4): I6I62_RS01285 (WP_003536170.1, 440 aa), I6I62_RS05200 (WP_008791718.1, 352 aa), I6I62_RS14220 (WP_008792590.1, 156 aa), I6I62_RS16440 (WP_003537136.1, 413 aa)
  L-aspartate + ATP = 4-phospho-L-aspartate + ADP
- Asd, Aspartate-semialdehyde dehydrogenase (COG0136; EC 1.2.1.11): I6I62_RS16435 (WP_003537130.1, 344 aa)
  L-aspartate 4-semialdehyde + phosphate + NADP(+) = 4-phospho-L-aspartate + NADPH + H(+)
- DapA, 4-hydroxy-tetrahydrodipicolinate synthase (COG0329; EC 4.3.3.7): I6I62_RS05205 (WP_201900373.1, 275 aa), I6I62_RS14225 (WP_022007927.1, 297 aa)
  L-aspartate 4-semialdehyde + pyruvate = (2S,4S)-4-hydroxy-2,3,4,5-tetrahydrodipicolinate + H2O + H(+)
- DapB, 4-hydroxy-tetrahydrodipicolinate reductase (COG0289; EC 1.17.1.8): I6I62_RS14230 (WP_009008852.1, 247 aa)
  (1) (S)-2,3,4,5-tetrahydrodipicolinate + NAD(+) + H2O = (2S,4S)-4-hydroxy-2,3,4,5-tetrahydrodipicolinate + NADH + H(+). (2) (S)-2,3,4,5-tetrahydrodipicolinate + NADP(+) + H2O = (2S,4S)-4-hydroxy-2,3,4,5-tetrahydrodipicolinate + NADPH + H(+)
- DapD, Tetrahydrodipicolinate N-succinyltransferase (COG2171; EC 2.3.1.117): I6I62_RS02080 (WP_003536358.1, 234 aa)
  (S)-2,3,4,5-tetrahydrodipicolinate + succinyl-CoA + H2O = (S)-2-succinylamino-6-oxoheptanedioate + CoA
- AbgB, N-acetyldiaminopimelate deacetylase (COG1473; EC 3.5.1.47): I6I62_RS02085 (WP_009300020.1, 376 aa), I6I62_RS05085 (WP_201900369.1, 437 aa), I6I62_RS11205 (WP_201899696.1, 384 aa)
  N-acetyl-(2S,6S)-2,6-diaminopimelate + H2O = (2S,6S)-2,6-diaminopimelate + acetate
- DapF, Diaminopimelate epimerase (COG0253; EC 5.1.1.7): I6I62_RS02075 (WP_008791368.1, 277 aa)
  (2S,6S)-2,6-diaminopimelate = meso-2,6-diaminopimelate
- LysA, Diaminopimelate decarboxylase (COG0019; EC 4.1.1.20): I6I62_RS12875 (WP_003535279.1, 369 aa), I6I62_RS14235 (WP_003535675.1, 435 aa)
  meso-2,6-diaminopimelate + H(+) = L-lysine + CO2
- ARO8, 2-aminoadipate aminotransferase (COG1167; EC 2.6.1.39): I6I62_RS01065 (WP_003536105.1, 393 aa), I6I62_RS07650 (WP_003537784.1, 439 aa), I6I62_RS09445 (WP_003534800.1, 419 aa), I6I62_RS10030 (WP_008792110.1, 396 aa), I6I62_RS11730 (WP_003534896.1, 396 aa)
  L-2-aminoadipate + 2-oxoglutarate = 2-oxoadipate + L-glutamate
- Saccharopine reductase, EC 1.5.1.10 (COG1748): I6I62_RS12880 (WP_003535281.1, 400 aa)
Not found in this genome: LysX (COG0189), Lys2b (COG3320)
